MapMan bin: Photosynthesis > photophosphorylation > photosystem II > PS-II complex > reaction center complex > cytochrome b559 heterodimer > component alpha/PsbE
Species: Sequoiadendron giganteum
Database: MapMan bin assignment (PLAZA 5.0)
Identifier: 1.1.1.2.1.5.1
Parent bin: Photosynthesis > photophosphorylation > photosystem II > PS-II complex > reaction center complex > cytochrome b559 heterodimer

Genes assigned to this bin (1):
- SEGI_16903
